# Galactose metabolism - Moschus berezovskii (Chinese forest musk deer)
KEGG pathway mbez00052
Organism: Moschus berezovskii (Chinese forest musk deer) (Eukaryotes > Animals > Mammals > Artiodactyla)
The steps and any description are KEGG's general ones. This genome's genes are matched to them by orthology.
Class: Metabolism > Carbohydrate metabolism

Galactose degradation, Leloir pathway, galactose => alpha-D-glucose-1P (module M00632, complete in this genome)
1) D-Galactose <=> alpha-D-Galactose (R10619, EC 5.1.3.3). Catalysed by aldose 1-epimerase: GALM (129539055).
2) alpha-D-Galactose => alpha-D-Galactose 1-phosphate. ATP + alpha-D-Galactose <=> ADP + alpha-D-Galactose 1-phosphate (R01092, EC 2.7.1.6). Catalysed by galactokinase: GALK1 (129544715).
3) alpha-D-Galactose 1-phosphate + UDP-glucose <=> UDP-alpha-D-galactose + D-Glucose 1-phosphate. UDP-glucose + alpha-D-Galactose 1-phosphate <=> D-Glucose 1-phosphate + UDP-alpha-D-galactose (R00955, EC 2.7.7.12). Catalysed by UDPglucose--hexose-1-phosphate uridylyltransferase: GALT (129557371).
4) UDP-alpha-D-galactose <=> UDP-glucose. UDP-glucose <=> UDP-alpha-D-galactose (R00291, EC 5.1.3.2). Catalysed by UDP-glucose 4-epimerase: GALE (129537852).

Further reactions
  D-Galactose <=> Galactitol. D-Galactose + NADH + H+ <=> Galactitol + NAD+ (R01093, EC 1.1.1.21). Catalysed by aldehyde reductase: 129552114, AKR1B1 (129552665), 129559930.
  D-Tagatose 6-phosphate <=> D-Tagatose 1,6-bisphosphate. D-Tagatose 6-phosphate + ATP <=> D-Tagatose 1,6-bisphosphate + ADP (R03236, EC 2.7.1.11). Catalysed by 6-phosphofructokinase 1: PFKM (129537193), PFKL (129548422), PFKP (129559779).
  D-Tagatose 6-phosphate <=> D-Tagatose 1,6-bisphosphate. CTP + D-Tagatose 6-phosphate <=> CDP + D-Tagatose 1,6-bisphosphate (R03237, EC 2.7.1.11). Catalysed by 6-phosphofructokinase 1: PFKM, PFKL, PFKP.
  D-Tagatose 6-phosphate <=> D-Tagatose 1,6-bisphosphate. UTP + D-Tagatose 6-phosphate <=> UDP + D-Tagatose 1,6-bisphosphate (R03238, EC 2.7.1.11). Catalysed by 6-phosphofructokinase 1: PFKM, PFKL, PFKP.
  D-Tagatose 6-phosphate <=> D-Tagatose 1,6-bisphosphate. ITP + D-Tagatose 6-phosphate <=> IDP + D-Tagatose 1,6-bisphosphate (R03239, EC 2.7.1.11). Catalysed by 6-phosphofructokinase 1: PFKM, PFKL, PFKP.
  D-Galactose <=> Galactitol. D-Galactose + NADPH + H+ <=> Galactitol + NADP+ (R01095, EC 1.1.1.21). Catalysed by aldehyde reductase: 129552114, AKR1B1, 129559930.
  UDP-alpha-D-galactose => Lactose. UDP-alpha-D-galactose + D-Glucose <=> UDP + Lactose (R00503, EC 2.4.1.22). Catalysed by alpha-lactalbumin: LALBA (129535922); beta-1,4-galactosyltransferase 1: B4GALT1 (129556931); beta-1,4-galactosyltransferase 2: B4GALT2 (129540710).
  Lactose => alpha-D-Glucose + D-Galactose. Lactose + H2O <=> alpha-D-Glucose + D-Galactose (R01678, EC 3.2.1.108, 3.2.1.23). Catalysed by lactase-phlorizin hydrolase: LCT (129537793); beta-galactosidase: GLB1 (129548171).
  alpha-D-Glucose <=> alpha-D-Glucose 6-phosphate. ATP + alpha-D-Glucose <=> ADP + alpha-D-Glucose 6-phosphate (R01786, EC 2.7.1.1, 2.7.1.2). Catalysed by hexokinase: HK2 (129539870), HK1 (129555765), HKDC1 (129555768), HK3 (129558668); glucokinase: GCK (129552565).
  alpha-D-Glucose 6-phosphate <=> alpha-D-Glucose. alpha-D-Glucose 6-phosphate + H2O <=> alpha-D-Glucose + Orthophosphate (R01788, EC 3.1.3.9). Catalysed by glucose-6-phosphatase: G6PC2 (129538478), G6PC1 (129544453), G6PC3 (129544477).
  alpha-D-Galactosyl-(1->3)-1D-myo-inositol <=> D-Galactose + myo-Inositol. alpha-D-Galactosyl-(1->3)-1D-myo-inositol + H2O <=> myo-Inositol + D-Galactose (R01194, EC 3.2.1.22). Catalysed by alpha-galactosidase: GLA (129564339).
  Raffinose => Sucrose. Raffinose + H2O <=> D-Galactose + Sucrose (R01103, EC 3.2.1.22). Catalysed by alpha-galactosidase: GLA.
  Sucrose => D-Glucose + D-Fructose. Sucrose + H2O <=> D-Fructose + D-Glucose (R00801, EC 3.2.1.10, 3.2.1.20, 3.2.1.48). Catalysed by sucrase-isomaltase: SI (129551780); maltase-glucoamylase: MGAM (129551981); lysosomal alpha-glucosidase: GAA (129544640); neutral alpha-glucosidase C: GANC (129562573).
  Melibiose => D-Galactose + D-Glucose. Melibiose + H2O <=> D-Galactose + D-Glucose (R01101, EC 3.2.1.22). Catalysed by alpha-galactosidase: GLA.
  Stachyose => D-Galactose + Raffinose. Stachyose + H2O <=> Raffinose + D-Galactose (R03634, EC 3.2.1.22). Catalysed by alpha-galactosidase: GLA.
  D-Gal alpha 1->6D-Gal alpha 1->6D-Glucose => Melibiose + D-Galactose. D-Gal alpha 1->6D-Gal alpha 1->6D-Glucose + H2O <=> D-Galactose + Melibiose (R05549, EC 3.2.1.22). Catalysed by alpha-galactosidase: GLA.
  D-Glucose 1-phosphate <=> UDP-glucose. UTP + D-Glucose 1-phosphate <=> Diphosphate + UDP-glucose (R00289, EC 2.7.7.9). Catalysed by UTP--glucose-1-phosphate uridylyltransferase: UGP2 (129539939).
  D-Glucose 1-phosphate <=> alpha-D-Glucose 6-phosphate (R00959, EC 5.4.2.2). Catalysed by phosphoglucomutase: PGM1 (129540668); phosphoglucomutase / phosphopentomutase: PGM2 (129561761).
  3-beta-D-Galactosyl-sn-glycerol <=> Glycerol + D-Galactose. 3-beta-D-Galactosyl-sn-glycerol + H2O <=> D-Galactose + Glycerol (R01104, EC 3.2.1.22). Catalysed by alpha-galactosidase: GLA.
  Epimelibiose <=> D-Mannose + D-Galactose. Epimelibiose + H2O <=> D-Mannose + D-Galactose (R01329, EC 3.2.1.22). Catalysed by alpha-galactosidase: GLA.
  Melibiitol <=> D-Sorbitol + D-Galactose. Melibiitol + H2O <=> D-Sorbitol + D-Galactose (R02926, EC 3.2.1.22). Catalysed by alpha-galactosidase: GLA.

Modules complete in this genome
  Galactose degradation, Leloir pathway, galactose => alpha-D-glucose-1P (M00632)
  UDP-Gal biosynthesis, Gal => UDP-Gal (M00554)
